EMBL GEMs Kordiimonas gwangyangensis DSM 19435 JCM 12864: Lysine biosynthesis
Organism: Kordiimonas gwangyangensis DSM 19435 JCM 12864
3 reactions and 2 genes.
The model file names no subsystems; reactions are grouped by the subsystem or pathway that their identifiers have in BiGG, VMH, KEGG or MetaCyc, so a group may be only a fragment of its pathway.

reaction | equation | compartment | EC | gene rule | PMID
L-2,3,4,5-tetrahydrodipicolinate N2-acetyltransferase | Acetyl-CoA + H2O + 2,3,4,5-Tetrahydrodipicolinate → CoA + N-Acetyl-L-2-amino-6-oxopimelate | cytosol | 2.3.1.89 | WP_020399054.1 | -
E N-acetyl-L,L-diaminopimelate aminotransferase | L-Glutamate + N-Acetyl-L-2-amino-6-oxopimelate ⇌ 2-Oxoglutarate + N6-Acetyl-LL-2,6-diaminoheptanedioate | cytosol | 2.6.1.- | WP_020400152.1 | -
N-acetyl-L,L-diaminopimelate deacetylase | H2O + N6-Acetyl-LL-2,6-diaminoheptanedioate ⇌ LL-2,6-Diaminoheptanedioate + Acetate | cytosol | 3.5.1.47 | - | -

Genes: WP_020400152.1, WP_020399054.1